neuron-to-neuron signaling pathway via the chemical synapse
Pan paniscus, Rat Genome Database Pathway Ontology annotations

A neurotransmitter-releasing pathway of neuron-to-neuron communication. It involves fusion of neurotransmitter-filled synaptic vesicles with the plasma membrane and activation of postsynaptic receptors. It also involves recycling and re-release of synaptic vesicles.

Identifier: PW:0000274
Parent terms: is a neuron-to-neuron signaling pathways
Child terms with annotated genes: dopamine signaling pathway (42); excitatory synaptic transmission pathway (16); Inhibitory synaptic transmission pathway (3); epinephrine signaling pathway (8); acetylcholine signaling pathway (40); serotonin signaling pathway (12); synaptic vesicle cycle pathway (23)
Evidence codes: ISO sequence orthology

Genes annotated directly (4):
- KCNJ12 (potassium inwardly rectifying channel subfamily J member 12): ISO PMID:15936845
- KCNJ14 (potassium inwardly rectifying channel subfamily J member 14): ISO PMID:15936845
- KCNJ2 (potassium inwardly rectifying channel subfamily J member 2): ISO PMID:15936845
- KCNJ4 (potassium inwardly rectifying channel subfamily J member 4): ISO PMID:15936845

Further genes annotated to more specific terms (126):
GLRB, ADRB1, CLTC, CHRNB2, CHRNE, GNAL, PPP2R3A, PPP2R5D, DNM3, CHRNA6, PTK2, GRIN3B, AP2A1, CHRNG, STXBP1, CHRNA3, GNG12, PRKACB, CHRNB4, GPHN, GLRA1, CSNK1A1, EPS15, RGS7BP, RGS6,
CHRNA9, LOC100977072, AP2A2, GNAO1, RGS4, PPP2CA, ARRB1, HTR4, CHRM4, LNPEP, GNAS, KCND1, GNB1, GRIN1, CREB1, PPP3CC, ADCY5, GNA14, SLC18A3, CHRM3, AP2S1, CHAT, GRK2, SH3GL3, AGRN,
PPP3CA, CHRNB1, GRK5, DRD4, ADRB2, PIP5K1C, HTR7, CHRNA1, CHRNA5, SNAP91, SH3GL2, SYNJ1, GPER1, SLC5A7, ADCY2, DRD3, EPN1, PTPN5, RAPSN, GNAI1, CLTB, GRK6, GRIN2A, ARRB2, ACHE,
DNMBP, GRIK1, MUSK, HTR6, RGS2, EGR1, SNX13, CHRNA10, GRK3, CHRNA4, CHRM1, DRD2, DRD5, GSK3B, CHRNA2, GNAI2, PPP3CB, CHRNB3, DNAJC6, LRP4, GNA11, AP2B1, AGT, DRD1, GRIN2B,
KCND2, PPP1CA, ITSN1, CHRND, CHRM2, PPP1CB, HSPA8, AP2M1, KCND3, SH3GL1, SRC, PRKACG, PPP1CC, PRKACA, PPP2CB, PPP1R1B, ESR1, CLTA, DNM1, LOC100986730, RGS9, CDK5, RGS7, CHRM5, DOK7,
GRIN3A
